Ligand: CD244
Organism: Pan troglodytes

Receptors in cell-cell communication lists:
1. CD48: listed by ConnectomeDB2025; inferred from the human pair; PMID 9841922